Pathway: Penicillin and cephalosporin biosynthesis - Tabrizicola piscis
KEGG pathway taw00311
Organism: Tabrizicola piscis (Prokaryotes > Bacteria > Alphaproteobacteria > Tabrizicola)
Derived from the reference map by orthology, which does not show that the pathway is active here.
Class: Metabolism > Biosynthesis of other secondary metabolites

Reactions:
- Penicillin => 6-Aminopenicillanate. Penicillin + H2O <=> Carboxylate + 6-Aminopenicillanate (R02170, EC 3.5.1.11). Catalysed by penicillin G amidase: EI545_01735.
- Penicillin => Penicilloic acid. Penicillin + H2O <=> Penicilloic acid (R06363, EC 3.5.2.6). Catalysed by beta-lactamase class A: bla (EI545_17800).
